Organism: Citrullus lanatus

Inferred computationally, by protein orthology, from the curated rice pathway; names of forms and residue numbers follow that pathway's proteins.

Steps (the source gives no order):

Step 1. Formation of L-Asn catalyzed by asparagine synthase
Inputs: L-Gln + L-Asp + ATP + H2O
Outputs: PPi + L-Glu + L-Asn + AMP
Location: cytosol
Catalysed by: asparagine synthetase, asparagine synthase (glutamine-hydrolyzing) activity (EC 6.3.5.4)
Where:
  L-Gln = L-glutamine zwitterion
  L-Asp = L-aspartate(1-)
  L-Glu = L-glutamate(1-)
  L-Asn = L-asparagine zwitterion
  asparagine synthetase = any of Homologues of asparagine synthetase, Cla000387
  Homologues of asparagine synthetase = any of Cla021971, Cla013371, Cla021970, Cla014144
Follows, from another pathway: Aspartate aminotransferase

Step 2. Aspartate--ammonia ligase
Inputs: L-Asp + NH3 + ATP
Outputs: PPi + L-Asn + AMP
Location: cytosol
Catalysed by: asparagine synthetase, aspartate-ammonia ligase activity (EC 6.3.1.1)

Genes (5): Cla000387, Cla013371, Cla014144, Cla021970, Cla021971

Name of the pathway: Asparagine biosynthesis III
Plant Reactome R-CLA-1119354; GO: L-asparagine biosynthetic process (GO:0070981)

Parent pathway: Amino acid biosynthesis